DNA replication in Teichococcus aestuarii

Class: Genetic information processing. Proteins placed by automatic annotation (unreviewed entries).

Member: ribonucleoside-diphosphate reductase (EC 1.17.4.1). Genes: CR165_10730 (A0A2U1V595), CR165_07770 (A0A2U1V7E0)
  a 2'-deoxyribonucleoside 5'-diphosphate + [thioredoxin]-disulfide + H2O = a ribonucleoside 5'-diphosphate + [thioredoxin]-dithiol [RHEA:23252]
